Organism: Sequoiadendron giganteum
Source: MapMan bin assignment (PLAZA 5.0)

Genes assigned to this bin (1):
- SEGI_01321

MapMan bin: Chromatin organisation > nucleosome remodeling > SWI/SNF chromatin remodeling complexes > core modules > component BSH
Identifier: 12.4.1.1.5
Parent bin: Chromatin organisation > nucleosome remodeling > SWI/SNF chromatin remodeling complexes > core modules
